Organism: Sphingobacterium alimentarium. Proteins placed by automatic annotation (unreviewed entries).

Sub-pathway: GDP-L-fucose from GDP-alpha-D-mannose
Step 2 of 2: GDP-L-fucose synthase (EC 1.1.1.271). Genes: fcl (EDC17_103328, A0A4V2VU24)
  GDP-beta-L-fucose + NADP(+) = GDP-4-dehydro-alpha-D-rhamnose + NADPH + H(+) [RHEA:18885]

Pathway: GDP-L-fucose biosynthesis via de novo pathway (nucleotide-sugar biosynthesis) in Sphingobacterium alimentarium.
